A KEGG organism pathway
Organism: Antarcticibacterium flavum (Prokaryotes > Bacteria > Bacteroidota > Antarcticibacterium)
The steps and any description are KEGG's general ones. This genome's genes are matched to them by orthology.

## Reactions
  L-Tyrosine => L-Tyrosyl-tRNA(Tyr). ATP + L-Tyrosine + tRNA(Tyr) <=> AMP + Diphosphate + L-Tyrosyl-tRNA(Tyr) (R02918, EC 6.1.1.1). Catalysed by tyrosyl-tRNA synthetase: FHG64_11275.
  L-Alanine => L-Alanyl-tRNA. ATP + L-Alanine + tRNA(Ala) <=> AMP + Diphosphate + L-Alanyl-tRNA (R03038, EC 6.1.1.7). Catalysed by alanyl-tRNA synthetase: alaS (FHG64_16180).
  L-Arginine => L-Arginyl-tRNA(Arg). ATP + L-Arginine + tRNA(Arg) <=> AMP + Diphosphate + L-Arginyl-tRNA(Arg) (R03646, EC 6.1.1.19). Catalysed by arginyl-tRNA synthetase: FHG64_06905.
  L-Asparagine => L-Asparaginyl-tRNA(Asn). ATP + L-Asparagine + tRNA(Asn) <=> AMP + Diphosphate + L-Asparaginyl-tRNA(Asn) (R03648, EC 6.1.1.22). Catalysed by asparaginyl-tRNA synthetase: asnS (FHG64_11180).
  L-Cysteine => L-Cysteinyl-tRNA(Cys). ATP + L-Cysteine + tRNA(Cys) <=> AMP + Diphosphate + L-Cysteinyl-tRNA(Cys) (R03650, EC 6.1.1.16). Catalysed by cysteinyl-tRNA synthetase: FHG64_06760.
  L-Glutamine => Glutaminyl-tRNA. ATP + L-Glutamine + tRNA(Gln) <=> AMP + Diphosphate + Glutaminyl-tRNA (R03652, EC 6.1.1.18). Catalysed by glutaminyl-tRNA synthetase: FHG64_09550.
  Glycine => Glycyl-tRNA(Gly). ATP + Glycine + tRNA(Gly) <=> AMP + Diphosphate + Glycyl-tRNA(Gly) (R03654, EC 6.1.1.14). Catalysed by glycyl-tRNA synthetase: FHG64_10430.
  L-Histidine => L-Histidyl-tRNA(His). ATP + L-Histidine + tRNA(His) <=> AMP + Diphosphate + L-Histidyl-tRNA(His) (R03655, EC 6.1.1.21). Catalysed by histidyl-tRNA synthetase: FHG64_02305.
  L-Isoleucine => L-Isoleucyl-tRNA(Ile). ATP + L-Isoleucine + tRNA(Ile) <=> AMP + Diphosphate + L-Isoleucyl-tRNA(Ile) (R03656, EC 6.1.1.5). Catalysed by isoleucyl-tRNA synthetase: FHG64_08910.
  L-Leucine => L-Leucyl-tRNA. ATP + L-Leucine + tRNA(Leu) <=> AMP + Diphosphate + L-Leucyl-tRNA (R03657, EC 6.1.1.4). Catalysed by leucyl-tRNA synthetase: FHG64_10840.
  L-Lysine => L-Lysyl-tRNA. ATP + L-Lysine + tRNA(Lys) <=> AMP + Diphosphate + L-Lysyl-tRNA (R03658, EC 6.1.1.6). Catalysed by lysyl-tRNA synthetase, class II: lysS (FHG64_07485).
  L-Methionine => L-Methionyl-tRNA. ATP + L-Methionine + tRNA(Met) <=> AMP + Diphosphate + L-Methionyl-tRNA (R03659, EC 6.1.1.10). Catalysed by methionyl-tRNA synthetase: metG (FHG64_07945).
  L-Methionyl-tRNA + 10-Formyltetrahydrofolate <=> Tetrahydrofolate + N-Formylmethionyl-tRNA (R03940, EC 2.1.2.9). Catalysed by methionyl-tRNA formyltransferase: FHG64_04030, FHG64_18770.
  L-Phenylalanine => L-Phenylalanyl-tRNA(Phe). ATP + L-Phenylalanine + tRNA(Phe) <=> AMP + Diphosphate + L-Phenylalanyl-tRNA(Phe) (R03660, EC 6.1.1.20). Catalysed by phenylalanyl-tRNA synthetase alpha chain: pheS (FHG64_09020); phenylalanyl-tRNA synthetase beta chain: FHG64_16300.
  L-Proline => L-Prolyl-tRNA(Pro). ATP + L-Proline + tRNA(Pro) <=> AMP + Diphosphate + L-Prolyl-tRNA(Pro) (R03661, EC 6.1.1.15). Catalysed by prolyl-tRNA synthetase: FHG64_06735.
  L-Serine => L-Seryl-tRNA(Ser). ATP + L-Serine + tRNA(Ser) <=> AMP + Diphosphate + L-Seryl-tRNA(Ser) (R03662, EC 6.1.1.11). Catalysed by seryl-tRNA synthetase: serS (FHG64_08130).
  L-Threonine => L-Threonyl-tRNA(Thr). ATP + L-Threonine + tRNA(Thr) <=> AMP + Diphosphate + L-Threonyl-tRNA(Thr) (R03663, EC 6.1.1.3). Catalysed by threonyl-tRNA synthetase: thrS (FHG64_14275).
  L-Tryptophan => L-Tryptophanyl-tRNA(Trp). ATP + L-Tryptophan + tRNA(Trp) <=> AMP + Diphosphate + L-Tryptophanyl-tRNA(Trp) (R03664, EC 6.1.1.2). Catalysed by tryptophanyl-tRNA synthetase: trpS (FHG64_09255).
  L-Valine => L-Valyl-tRNA(Val). ATP + L-Valine + tRNA(Val) <=> AMP + Diphosphate + L-Valyl-tRNA(Val) (R03665, EC 6.1.1.9). Catalysed by valyl-tRNA synthetase: FHG64_13860.
  L-Aspartate => L-Aspartyl-tRNA(Asp). tRNA(Asp) + L-Aspartate + ATP <=> L-Aspartyl-tRNA(Asp) + Diphosphate + AMP (R05577, EC 6.1.1.12). Catalysed by aspartyl-tRNA synthetase: aspS (FHG64_11060).
  L-Glutamate => L-Glutamyl-tRNA(Glu). tRNA(Glu) + L-Glutamate + ATP <=> L-Glutamyl-tRNA(Glu) + Diphosphate + AMP (R05578, EC 6.1.1.17). Catalysed by glutamyl-tRNA synthetase: FHG64_09520.
  L-Serine => L-Seryl-tRNA(Sec). ATP + L-Serine + tRNA(Sec) <=> AMP + Diphosphate + L-Seryl-tRNA(Sec) (R08218, EC 6.1.1.11). Catalysed by seryl-tRNA synthetase: serS.

## Other genes on the map
  FHG64_02455: tRNA-Ala [K14218]
  FHG64_07435: tRNA-Ala [K14218]
  FHG64_09985: tRNA-Ala [K14218]
  FHG64_14290: tRNA-Ala [K14218]
  FHG64_00615: tRNA-Arg [K14219]
  FHG64_05195: tRNA-Arg [K14219]
  FHG64_06630: tRNA-Arg [K14219]
  FHG64_08665: tRNA-Arg [K14219]
  FHG64_08725: tRNA-Asn [K14220]
  FHG64_08730: tRNA-Asn [K14220]
  FHG64_11440: tRNA-Asp [K14221]
  FHG64_09560: tRNA-Cys [K14222]
  FHG64_11880: tRNA-Gln [K14223]
  FHG64_06725: tRNA-Glu [K14224]
  FHG64_06730: tRNA-Glu [K14224]
  FHG64_13265: tRNA-Gly [K14225]
  FHG64_13685: tRNA-Gly [K14225]
  FHG64_15380: tRNA-Gly [K14225]
  FHG64_16555: tRNA-His [K14226]
  FHG64_02460: tRNA-Ile [K14227]
  FHG64_07440: tRNA-Ile [K14227]
  FHG64_14285: tRNA-Ile [K14227]
  FHG64_08250: tRNA-Leu [K14228]
  FHG64_10980: tRNA-Leu [K14228]
  FHG64_13270: tRNA-Leu [K14228]
  FHG64_14165: tRNA-Leu [K14228]
  FHG64_14170: tRNA-Lys [K14229]
  FHG64_14175: tRNA-Lys [K14229]
  FHG64_09790: tRNA-Met [K14230]
  FHG64_12655: tRNA-Met [K14230]
  FHG64_18745: tRNA-Met [K14230]
  FHG64_07720: tRNA-Phe [K14231]
  FHG64_00955: tRNA-Pro [K14232]
  FHG64_17195: tRNA-Pro [K14232]
  FHG64_18095: tRNA-Pro [K14232]
  FHG64_00960: tRNA-Ser [K14233]
  FHG64_11135: tRNA-Ser [K14233]
  FHG64_16100: tRNA-Ser [K14233]
  FHG64_15370: tRNA-Thr [K14234]
  FHG64_15385: tRNA-Thr [K14234]
  FHG64_15485: tRNA-Thr [K14234]
  FHG64_15395: tRNA-Trp [K14235]
  FHG64_15375: tRNA-Tyr [K14236]
  FHG64_07360: tRNA-Val [K14237]
  FHG64_07370: tRNA-Val [K14237]
  FHG64_07375: tRNA-Val [K14237]

This pathway is Aminoacyl-tRNA biosynthesis - Antarcticibacterium flavum.
KEGG pathway afla00970
Class: Genetic Information Processing > Translation
